Serotonin biosynthesis in Puma concolor

Class: Aromatic compound metabolism. Proteins placed by automatic annotation (unreviewed entries).

Sub-pathway: serotonin from L-tryptophan
Step 1 of 2: tryptophan 5-monooxygenase (EC 1.14.16.4). Genes: TPH2 (A0A6P6I277), TPH1 (A0A6P6I879)
  (6R)-L-erythro-5,6,7,8-tetrahydrobiopterin + L-tryptophan + O2 = 5-hydroxy-L-tryptophan + (4aS,6R)-4a-hydroxy-L-erythro-5,6,7,8-tetrahydrobiopterin [RHEA:16709]
